L-lysine biosynthesis via DAP pathway in Mesohalobacter halotolerans

Class: Amino-acid biosynthesis. Proteins placed by automatic annotation (unreviewed entries).

Sub-pathway: (S)-tetrahydrodipicolinate from L-aspartate
Step 1 of 4: aspartate kinase (EC 2.7.2.4). Genes: FCN74_03560 (A0A4U5TTY6)
  L-aspartate + ATP = 4-phospho-L-aspartate + ADP [RHEA:23776]
Step 2 of 4: aspartate-semialdehyde dehydrogenase (EC 1.2.1.11). Genes: asd (FCN74_02015, A0A4U5TVE8)
  L-aspartate 4-semialdehyde + phosphate + NADP(+) = 4-phospho-L-aspartate + NADPH + H(+) [RHEA:24284]
Step 3 of 4: 4-hydroxy-tetrahydrodipicolinate synthase (EC 4.3.3.7). Genes: dapA (FCN74_09135, A0A4U5TPU4)
  L-aspartate 4-semialdehyde + pyruvate = (2S,4S)-4-hydroxy-2,3,4,5-tetrahydrodipicolinate + H2O + H(+) [RHEA:34171]
Step 4 of 4: 4-hydroxy-tetrahydrodipicolinate reductase (EC 1.17.1.8). Genes: dapB (FCN74_04820, A0A4U5TQB0)
  (S)-2,3,4,5-tetrahydrodipicolinate + NAD(+) + H2O = (2S,4S)-4-hydroxy-2,3,4,5-tetrahydrodipicolinate + NADH + H(+) [RHEA:35323]
  (S)-2,3,4,5-tetrahydrodipicolinate + NADP(+) + H2O = (2S,4S)-4-hydroxy-2,3,4,5-tetrahydrodipicolinate + NADPH + H(+) [RHEA:35331]

Sub-pathway: DL-2,6-diaminopimelate from LL-2,6-diaminopimelate
Step 1 of 1: diaminopimelate epimerase (EC 5.1.1.7). Genes: dapF (FCN74_10365, A0A4U5TNS3)
  (2S,6S)-2,6-diaminopimelate = meso-2,6-diaminopimelate [RHEA:15393]

Sub-pathway: L-lysine from DL-2,6-diaminopimelate
Step 1 of 1: diaminopimelate decarboxylase (EC 4.1.1.20). Genes: lysA (FCN74_02385, A0A4U5TSI8)
  meso-2,6-diaminopimelate + H(+) = L-lysine + CO2 [RHEA:15101]
